Organism: Spirodela polyrhiza
Source: MapMan bin assignment (PLAZA 5.0)

Genes assigned to this bin (1):
- Spipo4G0006400

MapMan bin: Cytoskeleton organisation > actin and tubulin folding > CCT chaperonin folding complex > subunit zeta (CCT6)
Identifier: 20.3.1.6
Parent bin: Cytoskeleton organisation > actin and tubulin folding > CCT chaperonin folding complex
